A KEGG organism pathway
Organism: Peromyscus maniculatus bairdii (prairie deer mouse) (Eukaryotes > Animals > Mammals > Rodents)
Derived from the reference map by orthology, which does not show that the pathway is active here.
Only part of this genome's gene assignments is listed here.

Interactions and regulation (reference wiring, genes placed by orthology)
  Key: -> activation, -| inhibition, => induced expression, =| repressed expression, --- binding, -+- dissociation, ..> indirect effect, -/- lost interaction, ... state change.
  Apaf1 -> Casp9
  Casp9 -> Casp3
  Tardbp -| ND1 group (ND1, ND3, ND4, Ndufv1, Ndufv2, Ndufa1, Ndufa3, Coxfa4, Coxfa4l2, Ndufa5, Ndufa6, Ndufa8, Ndufa9, Ndufa10, Ndufab1, Ndufa12, Ndufa13, Ndufb2, Ndufb3, Ndufb4, Ndufb5, Ndufb7, Ndufb8, Ndufb9, Ndufb10, Ndufb11, Ndufs1, Ndufs2, Ndufs3, Ndufs4, Ndufs5, Ndufs6, Ndufs8, Ndufc1, Ndufc2)
  Bcl2l1 -/- 102918327 [CYC]/143273461 [CYC]
  102918327 [CYC]/143273461 [CYC] -> Casp9
  Bax -> 102918327 [CYC]/143273461 [CYC] (indirect effect)
  Bad -> 102918327 [CYC]/143273461 [CYC] (indirect effect)
  Bcl2 --- Sod1
  Sod1 -> Superoxide/Hydrogen peroxide/Peroxynitrite
  Sod1 -| Bcl2; Tomm40/Tomm40l; Vdac1
  Sod1 -| Sdha group (Sdha, Sdhb, Sdhc, Sdhd); COX3 group (COX3, COX1, Cox4i2, Cox4i1, Cox5a, Cox5b, Cox6a1, Cox6a2, Cox6b2, Cox6b1, Cox6c, Cox7a2, Cox7a2l, Cox7a1, Cox7b, Cox7b2, Cox7c, Cox8a, 102927404 [COX8]) (indirect effect)
  Superoxide/Hydrogen peroxide/Peroxynitrite -| Slc1a2
  Bcl2 -/- 102918327 [CYC]/143273461 [CYC]
  Als2 --- Rac1
  Als2 -/- Rab5a
  Nos2 -> Nitric oxide
  Pink1 -> Prkn
  the complex of Tbk1 + Tank -> Smcr8 (phosphorylation)
  the complex of Tbk1 + Tank -/- Optn; Sqstm1
  Sqstm1 -/- Map1lc3b/Map1lc3a
  Optn -/- Map1lc3b/Map1lc3a
  Mtor -| the complex of Ulk1/Ulk2 + Atg13 + Rb1cc1 + Atg101 (phosphorylation)
  the complex of C9orf72 + Wdr41 + Smcr8 -> Rab8a/Rab39b
  Rab1a -/- C9orf72
  C9orf72 -/- the complex of Ulk1/Ulk2 + Atg13 + Rb1cc1 + Atg101
  Atg2b/Atg2a --- Wipi1/Wipi2
  Sod1 -| the complex of Psma6 group (Psma6, Psma2, Psma4, Psma7, Psma8, Psma5, Psma1, Psma3, Psmb6, Psmb7, Psmb3, Psmb2, Psmb5, Psmb4) + Psmc2 group (Psmc2, Psmc1, Psmc6, Psmc3, Psmc5, Psmd2, Psmd1, Psmd3, Psmd12, Psmd11, Psmd6, Psmd7, Psmd13, Psmd4, Psmd14, Psmd8, Adrm1) (phosphorylation)
  Sod1 -/- Ppp3cb group (Ppp3cb, Ppp3cc, Ppp3ca, Ppp3r1, Ppp3r2, 143274365 [PPP3R])
  Sod1 -| Derl1
  Ppp3cb group -/- Tardbp
  Tardbp -| the complex of Psma6 group + Psmc2 group (indirect effect)
  the complex of Ulk1/Ulk2 + Atg13 + Atg101 -> the complex of Becn1/102919008 [BECN] + Pik3r4 + Nrbf2/102927872 [NRBF2] + Pik3c3 + Atg14 (phosphorylation)
  the complex of Becn1/102919008 [BECN] + Pik3r4 + Nrbf2/102927872 [NRBF2] + Pik3c3 + Atg14 -> 1-Phosphatidyl-1D-myo-inositol 3-phosphate
  1-Phosphatidyl-1D-myo-inositol 3-phosphate -> Wipi1/Wipi2
  Ncbp1 --- RNA
  Nxf1 --- RNA
  Alyref --- RNA
  Nxt2/Nxt1 --- RNA
  Srsf3/Srsf7 --- RNA
  the complex of Prkn + Hdac6 -> Tardbp (ubiquitination)
  Tardbp -/- RNA
  Fus -/- RNA
  Atxn2l/Atxn2 -/- RNA
  Hnrnpa3/Hnrnpa2b1 -/- RNA
  L-Glutamate -> Gria1 group (Gria1, Gria2, Grin1, Grin2a, Grin2c, Grin2d)
  Sod1 -| Hspa5 (phosphorylation)
  Hspa5 -| Atf6; Ern1; Eif2ak3 (phosphorylation)
  Ern1 -> Xbp1; Traf2
  Traf2 -> Map3k5; 102928525 [CASP12]
  Atf6 => Ddit3
  Eif2ak3 -> Eif2s1
  Eif2s1 -> Atf4
  Atf4 => Ddit3
  Chchd10 -/- Tardbp
  Vapb -| Atf6 (phosphorylation)
  Tnf -> Tnfrsf1b
  Tnfrsf1b -> Daxx
  Daxx -> Map3k5
  Map3k5 -> Map2k3; Map2k6 (phosphorylation)
  Map2k6 -> Mapk12 group (Mapk12, Mapk11, Mapk13, Mapk14) (phosphorylation)
  Mapk12 group phosphorylates Nefl, Nefm and Nefh
  Nefh -| Kif5c group (Kif5c, Kif5b, Kif5a, Klc1, Klc4, Klc3, Klc2)
  Nefm -| Kif5c group
  Nefl -| Kif5c group
  Map2k3 -> Mapk12 group (phosphorylation)
  Nos1 -> Nitric oxide
  Nrg2/Nrg3/Nrg4 -/- Erbb4
  Copper -> Sod1
  Sod1 -> Hydrogen peroxide
  Gpx2 group (Gpx2, Gpx6, Gpx7, Gpx8, Gpx1, Gpx3, 102913115 [gpx]) -> H2O
  Cat -> H2O
  Sod1 -> Hydroxyl radical
  Hydroxyl radical -| Nefl; Nefm; Nefh
  Sod1 -| Nefl
  Prph --- Nefl; Nefm; Nefh
  Sod1 -| the complex of Dctn1 group (Dctn1, Dctn2, Dctn3, Dctn4, Dctn5, Dctn6, Actr1b, Actr10, 102908853 [DCTN6]) + Dnah17 group (Dnah17, Dnah6, Dnah5, Dnah14, Dnah1, Dnah8, Dnah9, Dnah12, Dnah3, Dnah2, Dnah10, Dnah7, Dnah11, Dnali1, Dnai1, Dnai2, Dnal1, Dnal4)

Genes
  Sdha (102908590): succinate dehydrogenase (ubiquinone) flavoprotein subunit [K00234; EC 1.3.5.1]
  Sdhb (102915646): succinate dehydrogenase (ubiquinone) iron-sulfur subunit [K00235; EC 1.3.5.1]
  Sdhc (102922199): succinate dehydrogenase (ubiquinone) cytochrome b560 subunit [K00236]
  Sdhd (102909133): succinate dehydrogenase (ubiquinone) membrane anchor subunit [K00237]
  Uqcrfs1 (102915514): ubiquinol-cytochrome c reductase iron-sulfur subunit [K00411; EC 7.1.1.8]
  CYTB (39105360): ubiquinol-cytochrome c reductase cytochrome b subunit [K00412]
  Cyc1 (102914154): ubiquinol-cytochrome c reductase cytochrome c1 subunit [K00413]
  Uqcrc1 (102912443): ubiquinol-cytochrome c reductase core subunit 1 [K00414]
  Uqcrc2 (102922575): ubiquinol-cytochrome c reductase core subunit 2 [K00415]
  Uqcrh (102928741): ubiquinol-cytochrome c reductase subunit 6 [K00416]
  Uqcr10 (102916460): ubiquinol-cytochrome c reductase subunit 9 [K00419]
  Gpx2 (102906157): glutathione peroxidase [K00432; EC 1.11.1.9]
  Gpx6 (102912801): glutathione peroxidase [K00432; EC 1.11.1.9]
  102913115: glutathione peroxidase [K00432; EC 1.11.1.9]
  Gpx7 (102913177): glutathione peroxidase [K00432; EC 1.11.1.9]
  Gpx8 (102919502): glutathione peroxidase [K00432; EC 1.11.1.9]
  Gpx1 (102920930): glutathione peroxidase [K00432; EC 1.11.1.9]
  Gpx3 (102928621): glutathione peroxidase [K00432; EC 1.11.1.9]
  Pik3c3 (102906453): phosphatidylinositol 3-kinase [K00914; EC 2.7.1.137]
  Apaf1 (102905376): apoptotic protease-activating factor [K02084]
  ATP6 (39105332): F-type H+-transporting ATPase subunit a [K02126]
  Atp5pb (102912051): F-type H+-transporting ATPase subunit b [K02127]
  Atp5mc1 (102904805): F-type H+-transporting ATPase subunit c [K02128]
  Atp5mc2 (102908567): F-type H+-transporting ATPase subunit c [K02128]
  Atp5mc3 (102911980): F-type H+-transporting ATPase subunit c [K02128]
  Atp5f1a (102921206): F-type H+-transporting ATPase subunit alpha [K02132]
  Atp5f1b (102916542): F-type H+-transporting ATPase subunit beta [K02133; EC 7.1.2.2]
  Atp5f1d (121825036): F-type H+-transporting ATPase subunit delta [K02134]
  Atp5f1e (102906790): F-type H+-transporting ATPase subunit epsilon [K02135]
  Atp5f1c (102913310): F-type H+-transporting ATPase subunit gamma [K02136]
  Atp5po (102907955): F-type H+-transporting ATPase subunit O [K02137]
  Atp5pd (102920096): F-type H+-transporting ATPase subunit d [K02138]
  Bad (102907851): Bcl-2-antagonist of cell death [K02158]
  Bax (102925506): apoptosis regulator BAX [K02159]
  Bcl2 (102924085): apoptosis regulator Bcl-2 [K02161]
  Casp3 (102911528): caspase 3 [K02187; EC 3.4.22.56]
  COX1 (39105350): cytochrome c oxidase subunit 1 [K02256; EC 7.1.1.9]
  COX3 (39105355): cytochrome c oxidase subunit 3 [K02262]
  Cox4i2 (102921868): cytochrome c oxidase subunit 4 [K02263]
  Cox4i1 (102923034): cytochrome c oxidase subunit 4 [K02263]
  Cox5a (102911230): cytochrome c oxidase subunit 5a [K02264]
  Cox5b (102922489): cytochrome c oxidase subunit 5b [K02265]
  Cox6a1 (102911672): cytochrome c oxidase subunit 6a [K02266]
  Cox6a2 (102923603): cytochrome c oxidase subunit 6a [K02266]
  Cox6b2 (102910812): cytochrome c oxidase subunit 6b [K02267]
  Cox6b1 (102922269): cytochrome c oxidase subunit 6b [K02267]
  Cox6c (102924537): cytochrome c oxidase subunit 6c [K02268]
  Cox7a2 (102903517): cytochrome c oxidase subunit 7a [K02270]
  Cox7a2l (102907266): cytochrome c oxidase subunit 7a [K02270]
  Cox7a1 (102913206): cytochrome c oxidase subunit 7a [K02270]
  Cox7b (102903361): cytochrome c oxidase subunit 7b [K02271]
  Cox7b2 (102914639): cytochrome c oxidase subunit 7b [K02271]
  Cox7c (102905535): cytochrome c oxidase subunit 7c [K02272]
  Cox8a (102913301): cytochrome c oxidase subunit 8 [K02273]
  102927404: cytochrome c oxidase subunit 8 [K02273]
  Daxx (102909575): death-associated protein 6 [K02308]
  Psma1 (102908329): 20S proteasome subunit alpha 6 [K02725; EC 3.4.25.1]
  Psma2 (102915995): 20S proteasome subunit alpha 2 [K02726; EC 3.4.25.1]
  Psma3 (102923440): 20S proteasome subunit alpha 7 [K02727; EC 3.4.25.1]
  Psma4 (102921582): 20S proteasome subunit alpha 3 [K02728; EC 3.4.25.1]
  Psma5 (102926514): 20S proteasome subunit alpha 5 [K02729; EC 3.4.25.1]
  Psma6 (102926226): 20S proteasome subunit alpha 1 [K02730; EC 3.4.25.1]
  Psma7 (102910541): 20S proteasome subunit alpha 4 [K02731; EC 3.4.25.1]
  Psma8 (102929039): 20S proteasome subunit alpha 4 [K02731; EC 3.4.25.1]
  Psmb2 (102926591): 20S proteasome subunit beta 4 [K02734; EC 3.4.25.1]
  Psmb3 (102918323): 20S proteasome subunit beta 3 [K02735; EC 3.4.25.1]
  Psmb4 (102909558): 20S proteasome subunit beta 7 [K02736; EC 3.4.25.1]
  Psmb5 (102923031): 20S proteasome subunit beta 5 [K02737; EC 3.4.25.1]
  Psmb6 (102912318): 20S proteasome subunit beta 1 [K02738; EC 3.4.25.1]
  Psmb7 (102924587): 20S proteasome subunit beta 2 [K02739; EC 3.4.25.1]
  Psmd2 (102913741): 26S proteasome regulatory subunit N1 [K03028]
  Psmd4 (102906992): 26S proteasome regulatory subunit N10 [K03029]
  Psmd14 (102906426): 26S proteasome regulatory subunit N11 [K03030]
  Psmd8 (102903925): 26S proteasome regulatory subunit N12 [K03031]
  Psmd1 (102920242): 26S proteasome regulatory subunit N2 [K03032]
  Psmd3 (102906872): 26S proteasome regulatory subunit N3 [K03033]
  Psmd12 (102917280): 26S proteasome regulatory subunit N5 [K03035]
  Psmd11 (102918553): 26S proteasome regulatory subunit N6 [K03036]
  Psmd6 (102912208): 26S proteasome regulatory subunit N7 [K03037]
  Psmd7 (102913675): 26S proteasome regulatory subunit N8 [K03038]
  Psmd13 (102927101): 26S proteasome regulatory subunit N9 [K03039]
  Psmc2 (102907570): 26S proteasome regulatory subunit T1 [K03061]
  Psmc1 (102911857): 26S proteasome regulatory subunit T2 [K03062]
  Psmc6 (102922325): 26S proteasome regulatory subunit T4 [K03064]
  Psmc3 (102926119): 26S proteasome regulatory subunit T5 [K03065]
  Psmc5 (102925004): 26S proteasome regulatory subunit 8 [K03066]
  Tnf (102917922): tumor necrosis factor superfamily, member 2 [K03156]
  Traf2 (102924448): TNF receptor-associated factor 2 [K03173; EC 2.3.2.27]
  Eif2s1 (102916151): translation initiation factor 2 subunit 1 [K03237]
  Cat (102906934): catalase [K03781; EC 1.11.1.6]
  ND1 (39105338): NADH-ubiquinone oxidoreductase chain 1 [K03878; EC 7.1.1.2]
  ND3 (39105344): NADH-ubiquinone oxidoreductase chain 3 [K03880; EC 7.1.1.2]
  ND4 (39105337): NADH-ubiquinone oxidoreductase chain 4 [K03881; EC 7.1.1.2]
  Ndufs1 (102912533): NADH dehydrogenase (ubiquinone) Fe-S protein 1 [K03934; EC 7.1.1.2]
  Ndufs2 (102919629): NADH dehydrogenase (ubiquinone) Fe-S protein 2 [K03935; EC 7.1.1.2]
  Ndufs3 (102903732): NADH dehydrogenase (ubiquinone) Fe-S protein 3 [K03936; EC 7.1.1.2]
  Ndufs4 (102915567): NADH dehydrogenase (ubiquinone) Fe-S protein 4 [K03937]
  Ndufs5 (102903178): NADH dehydrogenase (ubiquinone) Fe-S protein 5 [K03938]
  Ndufs6 (102926442): NADH dehydrogenase (ubiquinone) Fe-S protein 6 [K03939]
  Ndufs8 (102927326): NADH dehydrogenase (ubiquinone) Fe-S protein 8 [K03941; EC 7.1.1.2]
  Ndufv1 (102905274): NADH dehydrogenase (ubiquinone) flavoprotein 1 [K03942; EC 7.1.1.2]
  Ndufv2 (102922457): NADH dehydrogenase (ubiquinone) flavoprotein 2 [K03943; EC 7.1.1.2]
  Ndufa1 (102921099): NADH dehydrogenase (ubiquinone) 1 alpha subcomplex subunit 1 [K03945]
  Ndufa3 (102916596): NADH dehydrogenase (ubiquinone) 1 alpha subcomplex subunit 3 [K03947]
  Coxfa4 (102911310): NADH dehydrogenase (ubiquinone) 1 alpha subcomplex subunit 4 [K03948]
  Coxfa4l2 (102920889): NADH dehydrogenase (ubiquinone) 1 alpha subcomplex subunit 4 [K03948]
  Ndufa5 (102920259): NADH dehydrogenase (ubiquinone) 1 alpha subcomplex subunit 5 [K03949]
  Ndufa6 (102913084): NADH dehydrogenase (ubiquinone) 1 alpha subcomplex subunit 6 [K03950]
  Ndufa8 (102904410): NADH dehydrogenase (ubiquinone) 1 alpha subcomplex subunit 8 [K03952]
  Ndufa9 (102903033): NADH dehydrogenase (ubiquinone) 1 alpha subcomplex subunit 9 [K03953]
  Ndufa10 (102915564): NADH dehydrogenase (ubiquinone) 1 alpha subcomplex subunit 10 [K03954]
  Ndufab1 (102919495): NADH dehydrogenase (ubiquinone) 1 alpha/beta subcomplex 1, acyl-carrier protein [K03955]
  Ndufb2 (102924267): NADH dehydrogenase (ubiquinone) 1 beta subcomplex subunit 2 [K03958]
  Ndufb3 (102923985): NADH dehydrogenase (ubiquinone) 1 beta subcomplex subunit 3 [K03959]
  Ndufb4 (102911889): NADH dehydrogenase (ubiquinone) 1 beta subcomplex subunit 4 [K03960]
  Ndufb5 (102916133): NADH dehydrogenase (ubiquinone) 1 beta subcomplex subunit 5 [K03961]
  Ndufb7 (102927070): NADH dehydrogenase (ubiquinone) 1 beta subcomplex subunit 7 [K03963]
  Ndufb8 (102918098): NADH dehydrogenase (ubiquinone) 1 beta subcomplex subunit 8 [K03964]
  Ndufb9 (102907584): NADH dehydrogenase (ubiquinone) 1 beta subcomplex subunit 9 [K03965]
  Ndufb10 (102922368): NADH dehydrogenase (ubiquinone) 1 beta subcomplex subunit 10 [K03966]
  Ndufc1 (102916395): NADH dehydrogenase (ubiquinone) 1 subunit C1 [K03967]
  Ndufc2 (102904350): NADH dehydrogenase (ubiquinone) 1 subunit C2 [K03968]
  Ppp3cb (102907145): serine/threonine-protein phosphatase 2B catalytic subunit [K04348; EC 3.1.3.16]
  Ppp3cc (102910588): serine/threonine-protein phosphatase 2B catalytic subunit [K04348; EC 3.1.3.16]
  Ppp3ca (102921678): serine/threonine-protein phosphatase 2B catalytic subunit [K04348; EC 3.1.3.16]
  Atf4 (102903203): cyclic AMP-dependent transcription factor ATF-4 [K04374]
  Rac1 (102918999): Ras-related C3 botulinum toxin substrate 1 [K04392]
  Casp9 (102906175): caspase 9 [K04399; EC 3.4.22.62]
  Map3k5 (102910028): (RefSeq) mitogen-activated protein kinase kinase kinase 5 [K04426; EC 2.7.11.25]
  Map2k3 (102910626): (RefSeq) dual specificity mitogen-activated protein kinase kinase 3 [K04432; EC 2.7.12.2]
  Map2k6 (102908917): (RefSeq) dual specificity mitogen-activated protein kinase kinase 6 isoform X1 [K04433; EC 2.7.12.2]
  Mapk12 (102915965): (RefSeq) mitogen-activated protein kinase 12 [K04441; EC 2.7.11.24]
  Mapk11 (102916291): (RefSeq) mitogen-activated protein kinase 11 isoform X7 [K04441; EC 2.7.11.24]
  Mapk13 (102920948): (RefSeq) mitogen-activated protein kinase 13 [K04441; EC 2.7.11.24]
  Mapk14 (102921259): (RefSeq) mitogen-activated protein kinase 14 isoform X2 [K04441; EC 2.7.11.24]
  Tp53 (102922013): (RefSeq) cellular tumor antigen p53 isoform X1 [K04451]
  Ddit3 (102925134): DNA damage-inducible transcript 3 [K04452]
  Ubqln3 (102907842): ubiquilin [K04523]
  Ubqln2 (102924403): ubiquilin [K04523]
  Ubqln1 (102925560): ubiquilin [K04523]
  Ubqln4 (102928392): ubiquilin [K04523]
  Prkn (102903079): parkin [K04556; EC 2.3.2.31]
  Sod1 (102916218): superoxide dismutase, Cu-Zn family [K04565; EC 1.15.1.1]
  Ccs (102919099): copper chaperone for superoxide dismutase [K04569]
  Bcl2l1 (102920737): (RefSeq) bcl-2-like protein 1 [K04570]
  Nefl (102913979): neurofilament light polypeptide [K04572]
  Nefm (102914272): neurofilament medium polypeptide (neurofilament 3) [K04573]
  Nefh (102918128): neurofilament heavy polypeptide [K04574]
  Als2 (102920181): (RefSeq) alsin isoform X1 [K04575]
  Dctn1 (102909453): dynactin subunit 1 isoform X12 [K04648]
  Bid (102915206): BH3 interacting domain death agonist [K04726]
  102928525: caspase 12 [K04741; EC 3.4.22.-]
  Erbb4 (102906037): (RefSeq) receptor tyrosine-protein kinase erbB-4 isoform X3 [K05085; EC 2.7.10.1]
  Tnfrsf1b (102928638): tumor necrosis factor receptor superfamily member 1B [K05141]
  Gria1 (102907451): glutamate receptor 1 [K05197]
  Gria2 (102920836): glutamate receptor 2 [K05198]
  Grin1 (102903921): glutamate receptor ionotropic, NMDA 1 [K05208]
  Grin2a (102913244): glutamate receptor ionotropic, NMDA 2A [K05209]
  Grin2c (102916301): glutamate receptor ionotropic, NMDA 2C [K05211]
  Grin2d (102907347): glutamate receptor ionotropic, NMDA 2D [K05212]
  Tbk1 (102913039): (RefSeq) serine\/threonine-protein kinase TBK1 [K05410; EC 2.7.11.10]
  Nrg2 (102908065): neuregulin 2 [K05456]
  Nrg3 (102917514): neuregulin 3 [K05457]
  Nrg4 (102920668): neuregulin 4 [K05458]
  Slc1a2 (102909822): solute carrier family 1 (glial high affinity glutamate transporter), member 2 [K05613]
  Pink1 (102904662): (RefSeq) serine\/threonine-protein kinase PINK1, mitochondrial [K05688; EC 2.7.11.1]
  102919194: LOW QUALITY PROTEIN: actin, cytoplasmic 2 [K05692]
  Actg1 (102921785): actin, cytoplasmic 2 [K05692]
  Actb (102927578): actin, cytoplasmic 1 [K05692]
  Pfn4 (102905066): profilin [K05759]
  Pfn1 (102907795): profilin [K05759]
  Pfn3 (102908122): profilin [K05759]
  102913711: profilin [K05759]
  Pfn2 (102917274): profilin [K05759]
  Vdac1 (102904499): voltage-dependent anion channel protein 1 [K05862]
  Ppp3r1 (102909152): serine/threonine-protein phosphatase 2B regulatory subunit [K06268]
  Ppp3r2 (102910627): serine/threonine-protein phosphatase 2B regulatory subunit [K06268]
  143274365: serine/threonine-protein phosphatase 2B regulatory subunit [K06268]
  Adrm1 (102912744): 26S proteasome regulatory subunit N13 [K06691]
  Mtor (102909047): (RefSeq) serine\/threonine-protein kinase mTOR [K07203; EC 2.7.11.1]
  102907987: tubulin alpha-3 chain [K07374]
  Tubal3 (102912610): tubulin alpha chain-like 3 isoform X1 [K07374]
  102914778: tubulin alpha-3 chain [K07374]
  Tuba1b (102916060): tubulin alpha-1B chain [K07374]
  102916382: tubulin alpha-1C chain [K07374]
  Tuba8 (102916563): tubulin alpha-8 chain [K07374]
  102919867: tubulin alpha-1A chain-like [K07374]
  102927592: tubulin alpha-1A chain [K07374]
  Tuba4a (102928867): tubulin alpha-4A chain isoform X2 [K07374]
  Tubb1 (102906483): tubulin beta-1 chain [K07375]
  Tubb6 (102907583): tubulin beta-6 chain [K07375]
  Tubb4b (102909401): tubulin beta-4B chain [K07375]
  Tubb3 (102912484): tubulin beta-3 chain [K07375]
  Tubb4a (102916412): tubulin beta-4A chain [K07375]
  Tubb2a (102918894): tubulin beta-2A chain [K07375]
  102919406: tubulin beta-2B chain [K07375]
  Tubb (102926495): tubulin beta chain [K07375]
  Prph (102916692): peripherin [K07607]
  Rab1a (102925231): Ras-related protein Rab-1A [K07874]
  Rab5a (102926859): Ras-related protein Rab-5A [K07887]
  Rab8a (102911432): (RefSeq) ras-related protein Rab-8A [K07901]
  Rab39b (102904843): Ras-related protein Rab-39B [K07925]
  Ulk2 (102903567): (RefSeq) serine\/threonine-protein kinase ULK2 [K08269; EC 2.7.11.1]
  Atg13 (102920021): autophagy-related protein 13 [K08331]
  Pik3r4 (102903931): (RefSeq) phosphoinositide 3-kinase regulatory subunit 4 [K08333; EC 2.7.11.1]
  Becn1 (102909974): beclin [K08334]
  102919008: beclin [K08334]
  102918327: cytochrome c, testis-specific [K08738]
  143273461: cytochrome c, somatic [K08738]
  Ern1 (102922509): (RefSeq) serine\/threonine-protein kinase\/endoribonuclease IRE1 [K08852; EC 2.7.11.1, 3.1.26.-]
  Eif2ak3 (102904928): (RefSeq) eukaryotic translation initiation factor 2-alpha kinase 3 [K08860; EC 2.7.11.1]
  Xbp1 (102922434): X box-binding protein 1 [K09027]
  Atf6 (102914296): cyclic AMP-dependent transcription factor ATF-6 alpha [K09054]
  Tpr (102920827): nucleoprotein TPR [K09291]
  Hspa5 (102915709): endoplasmic reticulum chaperone BiP [K09490; EC 5.6.1.10]
  Kif5c (102905856): kinesin heavy chain [K10396; EC 5.6.1.3]
  Kif5b (102916157): kinesin-1 heavy chain [K10396; EC 5.6.1.3]
  Kif5a (102927184): kinesin heavy chain [K10396; EC 5.6.1.3]
  Klc1 (102907160): kinesin light chain 1 isoform X15 [K10407]
  Klc4 (102909121): kinesin light chain 4 isoform X3 [K10407]
  Klc3 (102920171): kinesin light chain 3 isoform X1 [K10407]
  Klc2 (102925896): kinesin light chain 2 [K10407]
  Dnah17 (102906859): dynein axonemal heavy chain 17 [K10408]
  Dnah6 (102908259): dynein axonemal heavy chain 6 isoform X1 [K10408]
  Dnah5 (102908658): dynein axonemal heavy chain 5 isoform X1 [K10408]
  Dnah14 (102910066): dynein axonemal heavy chain [K10408]
  Dnah1 (102910142): dynein axonemal heavy chain 1 [K10408]
  Dnah8 (102911108): dynein axonemal heavy chain 8 [K10408]
  Dnah9 (102916686): dynein axonemal heavy chain 9 isoform X1 [K10408]
  Dnah12 (102919909): dynein axonemal heavy chain 12 [K10408]
  Dnah3 (102922598): dynein axonemal heavy chain 3 [K10408]
  Dnah2 (102922952): dynein axonemal heavy chain 2 isoform X1 [K10408]
  Dnah10 (102923756): dynein axonemal heavy chain 10 isoform X1 [K10408]
  Dnah7 (102926474): dynein axonemal heavy chain 7 [K10408]
  Dnah11 (102928953): dynein axonemal heavy chain 11 isoform X3 [K10408]
  Dnai1 (102904369): dynein axonemal intermediate chain 1 [K10409]
  Dnali1 (102911702): axonemal dynein light intermediate polypeptide 1 [K10410]
  Dnal1 (102903426): dynein axonemal light chain 1 [K10411]
  Dnal4 (102926203): dynein axonemal light chain 4 [K10412]
  Dctn2 (102926164): dynactin subunit 2 isoform X1 [K10424]
  Dctn3 (102906328): dynactin subunit 3 isoform X1 [K10425]
  Dctn4 (102910047): dynactin subunit 4 isoform X2 [K10426]
  Dctn5 (102903006): dynactin subunit 5 [K10427]
  Dctn6 (102904405): dynactin subunit 6 isoform X1 [K10428]
  102908853: dynactin subunit 6 [K10428]
  Map1lc3b (102919429): microtubule-associated protein 1 light chain [K10435]
  Map1lc3a (102924570): microtubule-associated protein 1 light chain [K10435]
  Setx (102903221): ATP-dependent RNA/DNA helicase, senataxin [K10706; EC 5.6.2.5, 5.6.2.3]
  Vapb (102904533): vesicle-associated membrane protein-associated protein B [K10707]
  Dnai2 (102910808): dynein axonemal intermediate chain 2 isoform X1 [K11143]
  Ndufb11 (102903648): NADH dehydrogenase (ubiquinone) 1 beta subcomplex subunit 11 [K11351]
  Ndufa12 (102909520): NADH dehydrogenase (ubiquinone) 1 alpha subcomplex subunit 12 [K11352]
  Ndufa13 (102910534): NADH dehydrogenase (ubiquinone) 1 alpha subcomplex subunit 13 [K11353]
  Hdac6 (102915556): (RefSeq) protein deacetylase HDAC6 isoform X3 [K11407; EC 3.5.1.98]
  Tomm40 (102911782): mitochondrial import receptor subunit TOM40 [K11518]
  Tomm40l (102920577): mitochondrial import receptor subunit TOM40 [K11518]
  Derl1 (102912921): Derlin-1 [K11519]
  102905087: E3 SUMO-protein ligase RanBP2 [K12172; EC 2.3.2.-]
  Chmp2b (102921043): charged multivesicular body protein 2B [K12192]
  Tank (102906732): TRAF family member-associated NF-kappa-B activator [K12650]
  Hnrnpa3 (102909134): heterogeneous nuclear ribonucleoprotein A3 isoform X1 [K12741]
  Alyref (102903444): THO complex subunit 4 [K12881]
  Ncbp1 (102922127): nuclear cap-binding protein subunit 1 [K12882]
  Srsf3 (102918392): serine/arginine-rich splicing factor 3 [K12892]
  Srsf7 (102927751): serine/arginine-rich splicing factor 7 [K12896]
  Fus (102925350): RNA-binding protein FUS [K13098]
  Hnrnpa2b1 (102915688): heterogeneous nuclear ribonucleoprotein A2/B1 [K13158]
  Matr3 (102926865): matrin 3 [K13213]
  Nos1 (102908502): nitric-oxide synthase, brain [K13240; EC 1.14.13.39]
  Nos2 (102910441): nitric-oxide synthase, inducible [K13241; EC 1.14.13.39]
  Vcp (102911420): transitional endoplasmic reticulum ATPase [K13525]
  Sec13 (102925653): protein transport protein SEC13 [K14004]
  Nxf1 (102928288): nuclear RNA export factor [K14284]
  Nxt2 (102910711): NTF2-related export protein 1/2 [K14285]
  Nxt1 (102915485): NTF2-related export protein 1/2 [K14285]
  Nup50 (102903109): nuclear pore complex protein Nup50 [K14295]
  Nup153 (102909867): nuclear pore complex protein Nup153 [K14296]
  Nup98 (102916993): (RefSeq) nuclear pore complex protein Nup98-Nup96 isoform X4 [K14297]
  Rae1 (102903023): (RefSeq) mRNA export factor RAE1 [K14298]
  Seh1l (143266703): nucleoporin SEH1 [K14299]
  Nup133 (102922413): (RefSeq) nuclear pore complex protein Nup133 [K14300]
  Nup107 (102920169): (RefSeq) nuclear pore complex protein Nup107 [K14301]
  Nup37 (102915055): (RefSeq) nucleoporin Nup37 [K14302]
  Nup160 (102904974): (RefSeq) nuclear pore complex protein Nup160 isoform X1 [K14303]
  Nup85 (102904191): (RefSeq) nuclear pore complex protein Nup85 isoform X1 [K14304]
  Nup43 (102927648): (RefSeq) nucleoporin Nup43 [K14305]
  Nup62 (102906429): nuclear pore complex protein Nup62 [K14306]
  Nup58 (143266710): nucleoporin p58/p45 [K14307]
  Nup54 (102925924): nuclear pore complex protein Nup54 [K14308]
  Nup93 (102911607): nuclear pore complex protein Nup93 [K14309]
  Nup205 (102920043): (RefSeq) nuclear pore complex protein Nup205 [K14310]
  Nup188 (102915279): nuclear pore complex protein Nup188 [K14311]
  Nup155 (102906046): nuclear pore complex protein Nup155 [K14312]
  Nup35 (102921126): nuclear pore complex protein Nup53 [K14313]
  Nup210l (102903394): nuclear pore complex protein Nup210 [K14314]
  Nup210 (102912193): nuclear pore complex protein Nup210 [K14314]
  Ndc1 (102909069): nucleoporin NDC1 [K14315]
  Pom121c (102917690): nuclear pore complex protein Nup121 [K14316]
  Nup214 (102916001): nuclear pore complex protein Nup214 [K14317]
  Sqstm1 (102907867): sequestosome 1 [K14381]
  Actr1b (102922799): beta-centractin [K16575]
  Actr10 (102923129): actin-related protein 10 [K16576]
  Ang (102922753): angiogenin [K16631; EC 3.1.27.-]
  121832277: angiogenin [K16631; EC 3.1.27.-]
  Anxa7 (102908991): annexin A7/11 [K17095]
  Anxa11 (102928176): annexin A7/11 [K17095]
  Rb1cc1 (102914501): RB1-inducible coiled-coil protein 1 [K17589]
  Atg14 (102912163): beclin 1-associated autophagy-related key regulator [K17889]
  Atg2b (102913026): autophagy-related protein 2 [K17906]
  Atg2a (102925897): autophagy-related protein 2 [K17906]
  Wipi1 (102912502): autophagy-related protein 18 [K17908]
  Wipi2 (102928771): autophagy-related protein 18 [K17908]
  Gle1 (102906832): nucleoporin GLE1 [K18723]
  Spg11 (102908133): spatacsin [K19026]
  Atg101 (102926623): autophagy-related protein 101 [K19730]
  Optn (102925457): optineurin [K19946]
  Sigmar1 (102908487): sigma non-opioid intracellular receptor [K20719]
  Mcu (102919064): calcium uniporter protein, mitochondrial [K20858]
  102927872: nuclear receptor-binding factor 2 [K21246]
  Nrbf2 (107400180): nuclear receptor-binding factor 2 [K21246]
  Ulk1 (102926323): (RefSeq) serine\/threonine-protein kinase ULK1 isoform X1 [K21357; EC 2.7.11.1]
  Chchd10 (102904223): coiled-coil-helix-coiled-coil-helix domain-containing protein 10 [K22759]
  Fig4 (102925086): phosphatidylinositol 3,5-bisphosphate 5-phosphatase [K22913; EC 3.1.3.-]
  Tardbp (102905969): TAR DNA-binding protein 43 [K23600]
  C9orf72 (102915239): guanine nucleotide exchange protein C9orf72 [K23609]
  Wdr41 (102920632): WD repeat-containing protein 41 [K23610]
  Smcr8 (102912526): guanine nucleotide exchange protein SMCR8 [K23611]
  Atxn2l (102915166): ataxin-2 [K23625]
  Atxn2 (102921483): ataxin-2 [K23625]

The pathway described above: Amyotrophic lateral sclerosis - Peromyscus maniculatus bairdii (prairie deer mouse)
KEGG pathway pmav05014
Class: Human Diseases > Neurodegenerative disease
